A KEGG organism pathway
Organism: Serratia liquefaciens (Prokaryotes > Bacteria > Enterobacteria > Serratia)
Genes are placed on KEGG's reference pathway by orthology. The organism may not use every step.
Only part of this genome's gene assignments is listed here.

Reaction sequence 1:
1) L-Methionine => S-Adenosyl-L-methionine. Orthophosphate + Diphosphate + S-Adenosyl-L-methionine <=> ATP + L-Methionine + H2O (R00177, EC 2.5.1.6). Catalysed by S-adenosylmethionine synthetase: M495_20755.
2) S-Adenosyl-L-methionine => S-Adenosyl-L-homocysteine. S-Adenosyl-L-methionine + DNA cytosine <=> S-Adenosyl-L-homocysteine + 5-Methylcytosine in DNA (R04858, EC 2.1.1.37). Catalysed by DNA (cytosine-5)-methyltransferase 1: M495_10445.
3) S-Adenosyl-L-homocysteine => L-Homocysteine. S-Adenosyl-L-homocysteine + H2O <=> Adenosine + L-Homocysteine (R00192, EC 3.13.2.1). Catalysed by adenosylhomocysteinase: M495_06160.
4) L-Serine + L-Homocysteine => L-Cystathionine. L-Serine + L-Homocysteine <=> L-Cystathionine + H2O (R01290, EC 4.2.1.22). Catalysed by cystathionine beta-synthase: M495_07685.

Reaction sequence 2:
1) Choline => Betaine aldehyde. Choline + Acceptor <=> Betaine aldehyde + Reduced acceptor (R01025, EC 1.1.99.1). Catalysed by choline dehydrogenase: M495_07140.
2) Betaine aldehyde => Betaine. Betaine aldehyde + NAD+ + H2O <=> Betaine + NADH + 2 H+ (R02565, EC 1.2.1.8). Catalysed by betaine-aldehyde dehydrogenase: M495_07135. Alternatively: Betaine aldehyde + NADP+ + H2O <=> Betaine + NADPH + 2 H+ (R02566, EC 1.2.1.8). Catalysed by betaine-aldehyde dehydrogenase: M495_07135.

Reaction sequence 3 (genes listed for only part of it):
1) Tetrahydrofolate <=> 5,10-Methylenetetrahydrofolate. 5,10-Methylenetetrahydrofolate + Glycine + H2O <=> Tetrahydrofolate + L-Serine (R00945, EC 2.1.2.1). Catalysed by glycine hydroxymethyltransferase: M495_18715.
2) 5,10-Methylenetetrahydrofolate <=> 5,10-Methenyltetrahydrofolate. 5,10-Methylenetetrahydrofolate + NADP+ <=> 5,10-Methenyltetrahydrofolate + NADPH (R01220, EC 1.5.1.5). Catalysed by methylenetetrahydrofolate dehydrogenase (NADP+) / methenyltetrahydrofolate cyclohydrolase: M495_05090.
3) 5,10-Methenyltetrahydrofolate <=> 10-Formyltetrahydrofolate. 5,10-Methenyltetrahydrofolate + H2O <=> 10-Formyltetrahydrofolate + H+ (R01655, EC 3.5.4.9). Catalysed by methylenetetrahydrofolate dehydrogenase (NADP+) / methenyltetrahydrofolate cyclohydrolase: M495_05090.
4) 10-Formyltetrahydrofolate <=> Tetrahydrofolate. Reaction R00943.

Further reactions:
- L-Cystathionine => L-Cysteine. L-Cystathionine + H2O <=> L-Cysteine + Ammonia + 2-Oxobutanoate (R01001, EC 4.4.1.1). Catalysed by cystathionine gamma-lyase: M495_07680.
- 5-Methyltetrahydrofolate <=> Tetrahydrofolate. 5-Methyltetrahydrofolate + L-Homocysteine <=> Tetrahydrofolate + L-Methionine (R00946, EC 2.1.1.13). Catalysed by 5-methyltetrahydrofolate--homocysteine methyltransferase: metH (M495_22610).
- Tetrahydrofolate <=> 5,10-Methylenetetrahydrofolate. [Protein]-S8-aminomethyldihydrolipoyllysine + Tetrahydrofolate <=> Dihydrolipoylprotein + 5,10-Methylenetetrahydrofolate + Ammonia (R04125, EC 2.1.2.10). Catalysed by glycine cleavage system T protein (aminomethyltransferase): gcvT (M495_20450).
- 5,10-Methylenetetrahydrofolate <=> Dihydrofolate. dUMP + 5,10-Methylenetetrahydrofolate <=> Dihydrofolate + dTMP (R02101, EC 2.1.1.45). Catalysed by thymidylate synthase: M495_19945.
- Dihydrofolate <=> Tetrahydrofolate. Tetrahydrofolate + NAD+ <=> Dihydrofolate + NADH + H+ (R00936, EC 1.5.1.3). Catalysed by dihydrofolate reductase: folA (M495_02960); dihydromonapterin reductase / dihydrofolate reductase: M495_12880.
- Dihydrofolate <=> Tetrahydrofolate. Tetrahydrofolate + NADP+ <=> Dihydrofolate + NADPH + H+ (R00939, EC 1.5.1.3). Catalysed by dihydrofolate reductase: folA; dihydromonapterin reductase / dihydrofolate reductase: M495_12880.
- 5,10-Methylenetetrahydrofolate => 5-Methyltetrahydrofolate. 5-Methyltetrahydrofolate + NAD+ <=> 5,10-Methylenetetrahydrofolate + NADH + H+ (R07168, EC 1.5.1.54). Catalysed by methylenetetrahydrofolate reductase (NADH): metF (M495_24005).
- 5,10-Methenyltetrahydrofolate => Folinic acid. Folinic acid <=> 5,10-Methenyltetrahydrofolate + H2O (R02300, EC 2.1.2.10). Catalysed by glycine cleavage system T protein (aminomethyltransferase): gcvT.
- Folinic acid => 5,10-Methenyltetrahydrofolate. ATP + Folinic acid + H+ <=> ADP + Orthophosphate + 5,10-Methenyltetrahydrofolate (R02301, EC 6.3.3.2). Catalysed by 5-formyltetrahydrofolate cyclo-ligase: M495_20480.
- 5,10-Methenyltetrahydrofolate => Tetrahydrofolate. 5'-Phosphoribosylglycinamide + 5,10-Methenyltetrahydrofolate + H2O <=> 5'-Phosphoribosyl-N-formylglycinamide + Tetrahydrofolate (R04326, EC 2.1.2.2). Catalysed by phosphoribosylglycinamide formyltransferase 1: M495_18200.
- 10-Formyltetrahydrofolate => Tetrahydrofolate. 10-Formyltetrahydrofolate + H2O <=> Formate + Tetrahydrofolate (R00944, EC 3.5.1.10). Catalysed by formyltetrahydrofolate deformylase: M495_13595.
- 10-Formyltetrahydrofolate <=> Tetrahydrofolate. 10-Formyltetrahydrofolate + 5'-Phosphoribosylglycinamide <=> Tetrahydrofolate + 5'-Phosphoribosyl-N-formylglycinamide (R04325, EC 2.1.2.2). Catalysed by phosphoribosylglycinamide formyltransferase 1: M495_18200.
- 10-Formyltetrahydrofolate <=> Tetrahydrofolate. 10-Formyltetrahydrofolate + 1-(5'-Phosphoribosyl)-5-amino-4-imidazolecarboxamide <=> Tetrahydrofolate + 1-(5'-Phosphoribosyl)-5-formamido-4-imidazolecarboxamide (R04560, EC 2.1.2.3). Catalysed by phosphoribosylaminoimidazolecarboxamide formyltransferase / IMP cyclohydrolase: M495_25050.
- L-Homocysteine => L-Methionine. S-Methyl-L-methionine + L-Homocysteine <=> 2 L-Methionine (R11063, EC 2.1.1.10). Catalysed by homocysteine S-methyltransferase: M495_17885.
- Folate => Tetrahydrofolate. Tetrahydrofolate + 2 NAD+ <=> Folate + 2 NADH + 2 H+ (R00937, EC 1.5.1.3). Catalysed by dihydrofolate reductase: folA.
- Folate => Tetrahydrofolate. Tetrahydrofolate + 2 NADP+ <=> Folate + 2 NADPH + 2 H+ (R00940, EC 1.5.1.3). Catalysed by dihydrofolate reductase: folA.
- Folate <=> Dihydrofolate. Dihydrofolate + NAD+ <=> Folate + NADH + H+ (R02235, EC 1.5.1.3). Catalysed by dihydrofolate reductase: folA.
- Folate <=> Dihydrofolate. Dihydrofolate + NADP+ <=> Folate + NADPH + H+ (R02236, EC 1.5.1.3). Catalysed by dihydrofolate reductase: folA.

Other genes on the map:
- M495_20440: glycine dehydrogenase [K00281; EC 1.4.4.2]
- M495_20900: dihydrolipoamide dehydrogenase [K00382; EC 1.8.1.4]
- M495_23960: dihydrolipoamide dehydrogenase [K00382; EC 1.8.1.4]
- M495_20445: glycine cleavage system protein H [K02437]

This pathway is One carbon pool by folate - Serratia liquefaciens.
KEGG pathway slq00670
Class: Metabolism > Metabolism of cofactors and vitamins

Modules complete in this genome:
- Tetrahydrofolate biosynthesis, GTP => THF (M00126)
- Methionine degradation (M00035)
- Cysteine biosynthesis, homocysteine + serine => cysteine (M00338)
- Betaine biosynthesis, choline => betaine (M00555)
- Glycine cleavage system (M00621)
